One subsystem of Path2Models BMID000000141621, a genome-scale metabolic model of Pyrobaculum arsenaticum (strain DSM 13514 / JCM 11321): 7 reactions and 9 genes.
The model assigns no subsystems; reactions are grouped by the KEGG pathway of their KEGG reaction, so a group may be only a fragment of its pathway. Arrows are two-way because the pipeline did not curate directions.

reaction | equation | compartment | EC | gene rule | PMID
D-glyceraldehyde-3-phosphate aldose-ketose-isomerase | glycerone phosphate <-> D-glyceraldehyde 3-phosphate | intracellular | 5.3.1.1 | tpiA or MetaCyc_GHGQ_624_MONOMER | -
1D-myo-inositol-3-phosphate lyase (isomerizing) | beta-D-glucose 6-phosphate(2-) <-> 1D-myo-inositol 3-phosphate(2-) | intracellular | 5.5.1.4 | PARS_RS03805 or MetaCyc_GHGQ_761_MONOMER | -
1D-myo-Inositol 3-phosphate phosphohydrolase | H2O + 1D-myo-inositol 3-phosphate(2-) <-> myo-inositol + phosphate | intracellular | 3.1.3.25 | PARS_RS02610 or PARS_RS09090 or MetaCyc_GHGQ_516_MONOMER or MetaCyc_GHGQ_1823_MONOMER | -
1D-myo-Inositol 4-phosphate phosphohydrolase | H2O + 1D-myo-inositol 4-phosphate(2-) <-> myo-inositol + phosphate | intracellular | 3.1.3.25 | PARS_RS02610 or PARS_RS09090 | -
1D-myo-Inositol 1-phosphate phosphohydrolase | H2O + 1D-myo-inositol 1-phosphate(2-) <-> myo-inositol + phosphate | intracellular | 3.1.3.25 | PARS_RS02610 or PARS_RS09090 or MetaCyc_GHGQ_516_MONOMER or MetaCyc_GHGQ_1823_MONOMER | -
3-Oxopropanoate:NAD+ oxidoreductase (decarboxylating, CoA-acetylating) | CoA + 3-oxopropanoate + NAD(+) <-> NADH(2-) + CO(2) + acetyl-CoA(4-) | intracellular | 1.2.1.-, 1.2.1.18, 1.2.1.27 | PARS_RS02585 | -
3-Oxopropanoate:NADP+ oxidoreductase (decarboxylating, CoA-acetylating) | CO(2) + acetyl-CoA(4-) + NADPH <-> CoA + 3-oxopropanoate + NADP(+) | intracellular | 1.2.1.-, 1.2.1.18 | PARS_RS02585 | -

Subsystem: Inositol phosphate metabolism